L-serine biosynthesis in Melghirimyces profundicolus

Class: Amino-acid biosynthesis. Proteins placed by automatic annotation (unreviewed entries).

Sub-pathway: L-serine from 3-phospho-D-glycerate
Step 1 of 3: phosphoglycerate dehydrogenase (EC 1.1.1.95); 2-oxoglutarate reductase (EC 1.1.1.399). Genes: C8P63_1107 (A0A2T6BV01)
  (2R)-3-phosphoglycerate + NAD(+) = 3-phosphooxypyruvate + NADH + H(+) [RHEA:12641]
  (R)-2-hydroxyglutarate + NAD(+) = 2-oxoglutarate + NADH + H(+) [RHEA:49612]
